Organism: Prasinoderma coloniale
Source: MapMan bin assignment (PLAZA 5.0)

Component mtRPS13 or psRPS13 (1):
PRCOL_00004293

Component mtRPS16 (1):
PRCOL_00003143

Component mtRPS21 or psRPS21 (1):
PRCOL_00002490

Component mtRPS6 (1):
PRCOL_00001406

MapMan bin: Protein biosynthesis > organelle machinery > mitochondrial ribosome > small ribosomal subunit proteome
Identifier: 17.7.1.2
Parent bin: Protein biosynthesis > organelle machinery > mitochondrial ribosome
Child terms with annotated genes: Protein biosynthesis > organelle machinery > mitochondrial ribosome > small ribosomal subunit proteome > component mtRPS13 or psRPS13 (1); Protein biosynthesis > organelle machinery > mitochondrial ribosome > small ribosomal subunit proteome > component mtRPS16 (1); Protein biosynthesis > organelle machinery > mitochondrial ribosome > small ribosomal subunit proteome > component mtRPS21 or psRPS21 (1); Protein biosynthesis > organelle machinery > mitochondrial ribosome > small ribosomal subunit proteome > component mtRPS6 (1)
